One subsystem of Gut microbiome atlas model msp_0267, a genome-scale metabolic model of unclassified Bacteroides (metagenomic species pangenome msp_0267): 5 reactions.
The model file names no subsystems; reactions are grouped by the subsystem or pathway that their identifiers have in BiGG, VMH, KEGG or MetaCyc, so a group may be only a fragment of its pathway.

1. cis-1,2-dihydroxycyclohexa-3,5-diene-1-carboxylate:NAD+, EC 1.3.1.25
   NAD + cis-1,2-dihydroxybenzoate → NADH + CO2 + Catechol  (cytosol)

2. (S)-3-Hydroxybutanoyl-CoA:NADP+ oxidoreductase, EC 1.1.1.157
   NADPH + H+ + Acetoacetyl-CoA → NADP + (S)-3-Hydroxybutyryl-CoA  (cytosol)

3. 4-Carboxymuconolactone carboxy-lyase, EC 4.1.1.44
   H+ + 4-Carboxymuconolactone ⇌ CO2 + 3-oxoadipate-enol-lactone  (cytosol)

4. 2-Hydroxy-2-hydropyrone-4,6-dicarboxylate:NAD+ 6-oxidoreductase, EC 1.2.1.45
   NAD + 2-Hydroxy-2-hydropyrone-4,6-dicarboxylate → NADH + H+ + 2-Pyrone-4,6-dicarboxylate  (cytosol)

5. 2-Hydroxy-2-hydropyrone-4,6-dicarboxylate:NADP+ 6-oxidoreductase, EC 1.2.1.45
   NADP + 2-Hydroxy-2-hydropyrone-4,6-dicarboxylate ⇌ NADPH + H+ + 2-Pyrone-4,6-dicarboxylate  (cytosol)

Subsystem: Benzoate degradation